# hypotrichosis 14

Organism: Mus musculus
Source: Rat Genome Database disease ontology annotations
Evidence codes: ISO sequence orthology

A hypotrichosis that is characterized by sparse to absent lanugo-like scalp hair, sparse and brittle eyebrows, and sparse eyelashes and body hair and that has material basis in homozygous or compound heterozygous mutation in the LSS gene on chromosome 21q22.

Genes annotated directly (1):
- Lss (lanosterol synthase): ISO from OMIM; ISO from ClinVar PMID:25741868

Identifier: DOID:0080582
Synonyms: HYPT14
Parent terms: is a hypotrichosis
